Organism: Corynebacterium gerontici. Proteins placed by automatic annotation (unreviewed entries).

Sub-pathway: (S)-lactate from pyruvate
Step 1 of 1: L-lactate dehydrogenase (EC 1.1.1.27). Genes: ldhA (CGERO_00785, A0A3G6IXS7)
  (S)-lactate + NAD(+) = pyruvate + NADH + H(+) [RHEA:23444]

Pathway: pyruvate fermentation to lactate (fermentation) in Corynebacterium gerontici.
